Photosynthesis > photophosphorylation > chlororespiration > NADH dehydrogenase-like (NDH) complex > subcomplex A > component NdhL
Actinidia chinensis, MapMan bin assignment (PLAZA 5.0)

Identifier: 1.1.8.1.2.5
Parent bin: Photosynthesis > photophosphorylation > chlororespiration > NADH dehydrogenase-like (NDH) complex > subcomplex A

Genes assigned to this bin (2):
- Actinidia12373
- Actinidia36649
